Selenocysteinyl-tRNA(Sec) biosynthesis in Vibrio sagamiensis NBRC 104589

Class: Aminoacyl-tRNA biosynthesis. Proteins placed by automatic annotation (unreviewed entries).

Sub-pathway: L-seryl-tRNA(Sec) from L-serine and tRNA(Sec)
Step 1 of 1: serine--tRNA ligase (EC 6.1.1.11). Genes: serS (VSA01S_08110, A0A511QBM8)
  tRNA(Ser) + L-serine + ATP = L-seryl-tRNA(Ser) + AMP + diphosphate + H(+) [RHEA:12292]
  tRNA(Sec) + L-serine + ATP = L-seryl-tRNA(Sec) + AMP + diphosphate + H(+) [RHEA:42580]
